Viral life cycle - HIV-1 - Drosophila pseudoobscura
KEGG pathway dpo03250
Organism: Drosophila pseudoobscura (Eukaryotes > Animals > Insects > Diptera)
Derived from the reference map by orthology, which does not show that the pathway is active here.
Class: Genetic Information Processing > Information processing in viruses

Interactions and regulation (reference wiring, genes placed by orthology):
- Key: -> activation, -| inhibition, => induced expression, =| repressed expression, --- binding, -+- dissociation, ..> indirect effect, -/- lost interaction, ... state change.
- Hrs --- TSG101
- Tnpo-SR --- Cpsf6
- Cpsf6 --- Tnpo-SR
- Ran group (Ran, 6901711 [RAN], 6901712 [RAN], 6902410 [RAN], 6902412 [RAN], 6902588 [RAN], 6902857 [RAN], 6903274 [RAN]) --- emb
- Cdk9 phosphorylates Nelf-A group (Nelf-A, NELF-B, TH1, Nelf-E) and spt4/Spt5

Genes:
- BicD (6903243): protein bicaudal [K18739]
- isoform: X2 [K18739]
- fal (4812365): deoxynucleoside triphosphate triphosphohydrolase SAMHD1 homolog isoform X1 [K22544; EC 3.1.5.-]
- Jasper (4800277): PC4 and SFRS1-interacting protein [K25057]
- dod (4815078): putative peptidyl-prolyl cis-trans isomerase dodo [K09578; EC 5.2.1.8]
- Snr1 (6897603): SWI/SNF-related matrix-associated actin-dependent regulator of chromatin subfamily [K11648]
- Cpsf6 (4814074): cleavage and polyadenylation specificity factor subunit CG7185 isoform X1 [K14398]
- Tnpo-SR (4816317): transportin-3 [K15436]
- Nup358 (6897972): E3 SUMO-protein ligase RanBP2 [K12172; EC 2.3.2.-]
- Nup153 (6901538): nuclear pore complex protein Nup153 isoform X4 [K14296]
- nej (4814381): histone acetyltransferase p300 isoform X1 [K04498; EC 2.3.1.48]
- Gcn5 (4813891): histone acetyltransferase KAT2A [K06062; EC 2.3.1.48]
- Cdk9 (4804219): cyclin-dependent kinase 9 [K02211; EC 2.7.11.22, 2.7.11.23]
- CycT (4813330): cyclin-T [K15188]
- Su(Tpl) (6900845): RNA polymerase II elongation factor Ell [K15183]
- ear (4803108): protein AF-9 [K15187]
- Nelf-A (4800852): negative elongation factor [K15179]
- NELF-B (4815245): negative elongation factor [K15180]
- TH1 (4814833): negative elongation factor [K15181]
- Nelf-E (4812734): negative elongation factor E isoform X2 [K15182]
- spt4 (4803538): transcription elongation factor SPT4 [K15171]
- Spt5 (4803501): transcription elongation factor SPT5 [K15172]
- emb (4818039): exportin-1 [K14290]
- Ran (4815193): GTP-binding nuclear protein Ran [K07936]
- 6901711: GTP-binding nuclear protein Ran [K07936]
- 6901712: GTP-binding nuclear protein Ran [K07936]
- 6902410: GTP-binding nuclear protein Ran [K07936]
- 6902412: GTP-binding nuclear protein Ran isoform X1 [K07936]
- 6902588: GTP-binding nuclear protein Ran [K07936]
- 6902857: GTP-binding nuclear protein Ran [K07936]
- 6903274: GTP-binding nuclear protein Ran [K07936]
- Fur1 (6897901): furin-like protease 1 isoform X1 [K01349; EC 3.4.21.75]
- Hrs (4816385): hepatocyte growth factor-regulated tyrosine kinase substrate isoform X1 [K12182]
- TSG101 (6900149): tumor susceptibility gene 101 protein [K12183]
- Vps20 (4804215): charged multivesicular body protein 6-A [K12195]
- shrb (4805176): charged multivesicular body protein 4c [K12194]
- ALiX (4800669): programmed cell death 6-interacting protein [K12200]
- Vps4 (4815083): vacuolar protein sorting-associated protein 4B [K12196]
